Organism: Roseivivax lentus. Proteins placed by automatic annotation (unreviewed entries).

Sub-pathway: adenosylcobalamin from cob(II)yrinate a,c-diamide
Step 2 of 7: corrinoid adenosyltransferase (EC 2.5.1.17). Genes: SAMN05421759_1043 (A0A1N7M5T1)
  2 cob(II)alamin + reduced [electron-transfer flavoprotein] + 2 ATP = 2 adenosylcob(III)alamin + 2 triphosphate + oxidized [electron-transfer flavoprotein] + 3 H(+) [RHEA:28671]
  2 cob(II)yrinate a,c diamide + reduced [electron-transfer flavoprotein] + 2 ATP = 2 adenosylcob(III)yrinate a,c-diamide + 2 triphosphate + oxidized [electron-transfer flavoprotein] + 3 H(+) [RHEA:11528]

Not placed at a step:
Other members. Genes: SAMN05421759_106141 (A0A1N7N1K7)

Pathway: adenosylcobalamin biosynthesis (cofactor biosynthesis) in Roseivivax lentus.
